Organism: Beta vulgaris subsp. vulgaris
Source: MapMan bin assignment (MapMan store resource 534)

Genes assigned to this bin (1):
- bv6_147010_ggjr

MapMan bin: Cell wall organisation > pectin > rhamnogalacturonan I > biosynthesis > O-fucosyltransferase (PAGR)
Identifier: 21.3.2.1.4
Parent bin: Cell wall organisation > pectin > rhamnogalacturonan I > biosynthesis
